Target: Nf2
Organism: Mus musculus (translated from human by orthology)
Evidence: text mining, prediction, high-throughput screens or automatic expansion of pathway diagrams; not curated as such by hand
Identifier: P46662
Protein name: Merlin

Text-mined or predicted regulation:
1. Cdkn1a (Cyclin-dependent kinase inhibitor 1) acts on Nf2 [REACH, Sparser; PMID 11782491, 15378014, 18361411, 22750751, 26549232]
2. Rac2 acts on Nf2 [REACH; PMID 22567403, 23267122, 27958595]
3. Erbb3 (Receptor tyrosine-protein kinase erbB-3) acts on Nf2 [REACH; PMID 25893302]
4. Gh1 (Somatotropin) acts on Nf2 [REACH; PMID 28586101]
5. Mcf2 acts on Nf2 [REACH; PMID 11943472]
6. Nrg1 acts on Nf2 [Sparser; PMID 25893302]
7. Signalling regulators without a cited paper, each acts on Nf2: Aurka [Sparser]
8. Sp1 induces transcription of Nf2 [ExTRI, GEREDB; PMID 11827459]
9. Transcription factors without a cited paper, each regulates transcription of Nf2: Cebpz, Irf3, Nfya, Zfx [ReMap, DoRothEA confidence D]; Ctcf, Esr1, Ets1, Fos, Foxa1, Gata3, Mitf, Spi1, Stat1, Tfap2c [PAZAR, DoRothEA confidence D]; E2f1, E2f4, Tp53 [ARACNe-GTEx, PAZAR, DoRothEA confidence D]
10. Phosphorylation at Ser13 by Nf2 [REACH; PMID 33495197]
11. Phosphorylation at Ser518 by Cdkn1a [REACH, Sparser; PMID 11782491, 15378014, 18361411, 22750751, 26549232]; Rac2 [REACH; PMID 22567403, 23267122, 27958595]; Nf2 [REACH; PMID 19351837]; Erbb3 [REACH; PMID 25893302]; Erbb2 [REACH; PMID 25893302]; Mcf2 [REACH; PMID 11943472]; Gh1 [REACH; PMID 28586101]; Nrg1 [Sparser; PMID 25893302]; Aurka [Sparser]